L-isoleucine biosynthesis in Sporosarcina ureilytica

Class: Amino-acid biosynthesis. Proteins placed by automatic annotation (unreviewed entries).

Sub-pathway: 2-oxobutanoate from L-threonine
Step 1 of 1: threonine ammonia-lyase (EC 4.3.1.19). Genes: ilvA (BI350_09700, A0A1D8JGG4)
  L-threonine = 2-oxobutanoate + NH4(+) [RHEA:22108]

Sub-pathway: L-isoleucine from 2-oxobutanoate
Step 1 of 4: acetolactate synthase (EC 2.2.1.6). Genes: BI350_16240 (A0A1D8JJQ7), BI350_16245 (A0A1D8JKP8)
  2 pyruvate + H(+) = (2S)-2-acetolactate + CO2 [RHEA:25249]
Step 2 of 4: ketol-acid reductoisomerase (NADP(+)) (EC 1.1.1.86); ketol-acid reductoisomerase [NAD(P)(+)] (EC 1.1.1.383). Genes: ilvC (BI350_16235, A0A1D8JJR0)
  (2R)-2,3-dihydroxy-3-methylbutanoate + NADP(+) = (2S)-2-acetolactate + NADPH + H(+) [RHEA:22068]
  (2R,3R)-2,3-dihydroxy-3-methylpentanoate + NADP(+) = (S)-2-ethyl-2-hydroxy-3-oxobutanoate + NADPH + H(+) [RHEA:13493]
Step 3 of 4: dihydroxy-acid dehydratase (EC 4.2.1.9). Genes: ilvD (BI350_05780, A0A1D8JEG5), ilvD (BI350_05785, A0A1D8JK90)
  (2R,3R)-2,3-dihydroxy-3-methylpentanoate = (S)-3-methyl-2-oxopentanoate + H2O [RHEA:27694]
  (2R)-2,3-dihydroxy-3-methylbutanoate = 3-methyl-2-oxobutanoate + H2O [RHEA:24809]
Step 4 of 4: branched-chain-amino-acid transaminase (EC 2.6.1.42). Genes: BI350_11585 (A0A1D8JHC1)
  L-isoleucine + 2-oxoglutarate = (S)-3-methyl-2-oxopentanoate + L-glutamate [RHEA:24801]
  L-valine + 2-oxoglutarate = 3-methyl-2-oxobutanoate + L-glutamate [RHEA:24813]
  L-leucine + 2-oxoglutarate = 4-methyl-2-oxopentanoate + L-glutamate [RHEA:18321]
